Organism: Triticum turgidum
Source: MapMan bin assignment (PLAZA 5.0)

MuvB/DREAM regulatory complexes (27):
TRITD1Av1G085070, TRITD1Bv1G086560, TRITD2Av1G003910, TRITD2Av1G007770, TRITD2Av1G180930, TRITD2Bv1G004870, TRITD2Bv1G009540, TRITD2Bv1G148850, TRITD3Av1G032480, TRITD3Av1G178800, TRITD3Av1G192100, TRITD3Bv1G000010, TRITD3Bv1G039670, TRITD3Bv1G160070, TRITD3Bv1G174660, TRITD4Av1G012550, TRITD4Bv1G160350, TRITD5Av1G002630, TRITD5Av1G094650, TRITD5Av1G190930, TRITD5Bv1G001880, TRITD5Bv1G077130, TRITD5Bv1G182680, TRITD6Av1G103090, TRITD6Bv1G106520,
TRITD7Av1G182900, TRITD7Bv1G137880

Key regulator (4):
TRITD4Av1G081970, TRITD4Bv1G080890, TRITD7Av1G107190, TRITD7Bv1G080040

Transcription factor (4):
TRITD7Av1G067330, TRITD7Bv1G042810, TRITD6Bv1G182600, TRITD6Av1G191620

Regulatory kinase (2):
TRITD6Av1G027820, TRITD6Bv1G041220

Regulatory factor (4):
TRITD5Av1G027270, TRITD5Av1G200110, TRITD5Bv1G023970, TRITD5Bv1G195090

Regulatory helicase (2):
TRITD3Bv1G124100, TRITD3Av1G136950

MapMan bin: Cell cycle organisation > cell cycle control > regulation
Identifier: 13.1.2
Parent bin: Cell cycle organisation > cell cycle control
Child terms with annotated genes: Cell cycle organisation > cell cycle control > regulation > MuvB/DREAM regulatory complexes (27); Cell cycle organisation > cell cycle control > regulation > key regulator (RBR) (4); Cell cycle organisation > cell cycle control > regulation > transcription factor (DEL) (4); Cell cycle organisation > cell cycle control > regulation > regulatory kinase (WEE1) (2); Cell cycle organisation > cell cycle control > regulation > regulatory factor (FBL17) (4); Cell cycle organisation > cell cycle control > regulation > regulatory helicase (RTEL) (2)
